Lipid IV(A) biosynthesis in Litoreibacter ponti

Class: Glycolipid biosynthesis. Proteins placed by automatic annotation (unreviewed entries).

Sub-pathway: lipid IV(A) from (3R)-3-hydroxytetradecanoyl-[acyl-carrier-protein] and UDP-N-acetyl-alpha-D-glucosamine
Step 1 of 6: acyl-[acyl-carrier-protein]--UDP-N-acetylglucosamine O-acyltransferase (EC 2.3.1.129). Genes: lpxA (C8N43_0539, A0A2T6BIK1)
  a (3R)-hydroxyacyl-[ACP] + UDP-N-acetyl-alpha-D-glucosamine = a UDP-3-O-[(3R)-3-hydroxyacyl]-N-acetyl-alpha-D-glucosamine + holo-[ACP] [RHEA:67812]
Step 2 of 6: UDP-3-O-acyl-N-acetylglucosamine deacetylase (EC 3.5.1.108). Genes: lpxC (C8N43_2851, A0A2T6BDC9)
  a UDP-3-O-[(3R)-3-hydroxyacyl]-N-acetyl-alpha-D-glucosamine + H2O = a UDP-3-O-[(3R)-3-hydroxyacyl]-alpha-D-glucosamine + acetate [RHEA:67816]
Step 6 of 6: tetraacyldisaccharide 4'-kinase (EC 2.7.1.130). Genes: lpxK (C8N43_2419, A0A2T6BNT9)
  a lipid A disaccharide + ATP = a lipid IVA + ADP + H(+) [RHEA:67840]
